Organism: Gambusia affinis. Proteins placed by automatic annotation (unreviewed entries).

Member: phosphatidylinositol-4,5-bisphosphate 3-kinase (EC 2.7.1.153). Genes: CCH79_00020502 (A0A315UZW2), CCH79_00010662 (A0A315W5Y0)
  a 1,2-diacyl-sn-glycero-3-phospho-(1D-myo-inositol-4,5-bisphosphate) + ATP = a 1,2-diacyl-sn-glycero-3-phospho-(1D-myo-inositol-3,4,5-trisphosphate) + ADP + H(+) [RHEA:21292]
Member: phosphatidylinositol-4,5-bisphosphate 3-kinase (EC 2.7.1.153); non-specific serine/threonine protein kinase (EC 2.7.11.1); phosphatidylinositol 3-kinase (EC 2.7.1.137); phosphatidylinositol-4-phosphate 3-kinase (EC 2.7.1.154). Genes: CCH79_00014308 (A0A315UWQ9)
  a 1,2-diacyl-sn-glycero-3-phospho-(1D-myo-inositol-4,5-bisphosphate) + ATP = a 1,2-diacyl-sn-glycero-3-phospho-(1D-myo-inositol-3,4,5-trisphosphate) + ADP + H(+) [RHEA:21292]
  L-seryl-[protein] + ATP = O-phospho-L-seryl-[protein] + ADP + H(+) [RHEA:17989]
  a 1,2-diacyl-sn-glycero-3-phospho-(1D-myo-inositol) + ATP = a 1,2-diacyl-sn-glycero-3-phospho-(1D-myo-inositol-3-phosphate) + ADP + H(+) [RHEA:12709]
  a 1,2-diacyl-sn-glycero-3-phospho-(1D-myo-inositol 4-phosphate) + ATP = a 1,2-diacyl-sn-glycero-3-phospho-(1D-myo-inositol-3,4-bisphosphate) + ADP + H(+) [RHEA:18373]
Member: phosphatidylinositol-4,5-bisphosphate 3-kinase (EC 2.7.1.153); non-specific serine/threonine protein kinase (EC 2.7.11.1); phosphatidylinositol 3-kinase (EC 2.7.1.137). Genes: CCH79_00011247 (A0A315V1Y2)
  a 1,2-diacyl-sn-glycero-3-phospho-(1D-myo-inositol-4,5-bisphosphate) + ATP = a 1,2-diacyl-sn-glycero-3-phospho-(1D-myo-inositol-3,4,5-trisphosphate) + ADP + H(+) [RHEA:21292]
  L-seryl-[protein] + ATP = O-phospho-L-seryl-[protein] + ADP + H(+) [RHEA:17989]
  a 1,2-diacyl-sn-glycero-3-phospho-(1D-myo-inositol) + ATP = a 1,2-diacyl-sn-glycero-3-phospho-(1D-myo-inositol-3-phosphate) + ADP + H(+) [RHEA:12709]
  1-octadecanoyl-2-(5Z,8Z,11Z,14Z)-eicosatetraenoyl-sn-glycero-3-phospho-1D-myo-inositol 4,5-bisphosphate + ATP = 1-octadecanoyl-2-(5Z,8Z,11Z,14Z-eicosatetraenoyl)-sn-glycero-3-phospho-(1D-myo-inositol 3,4,5-triphosphate) + ADP + H(+) [RHEA:43396]
  1,2-dioctanoyl-sn-glycero-3-phospho-(1D-myo-inositol-4,5-bisphosphate) + ATP = 1,2-dioctanoyl-sn-glycero-3-phospho-(1D-myo-inositol-3,4,5-trisphosphate) + ADP + H(+) [RHEA:55632]

Pathway: phosphatidylinositol phosphate biosynthesis (phospholipid metabolism) in Gambusia affinis.
